AMP biosynthesis via salvage pathway in Segatella maculosa OT 289

Class: Purine metabolism. Proteins placed by automatic annotation (unreviewed entries).

Sub-pathway: AMP from ADP
Step 1 of 1: adenylate kinase (EC 2.7.4.3). Genes: adk (HMPREF9944_00913, H1HL69)
  AMP + ATP = 2 ADP [RHEA:12973]

Sub-pathway: AMP from adenine
Step 1 of 1: adenine phosphoribosyltransferase (EC 2.4.2.7). Genes: apt (HMPREF9944_00610, H1HKB6)
  AMP + diphosphate = 5-phospho-alpha-D-ribose 1-diphosphate + adenine [RHEA:16609]
